EMBL GEMs Microbulbifer donghaiensis CGMCC 1 7063: Histidine metabolism
Organism: Microbulbifer donghaiensis CGMCC 1 7063
14 reactions and 20 genes.
The model file names no subsystems; reactions are grouped by the subsystem or pathway that their identifiers have in BiGG, VMH, KEGG or MetaCyc, so a group may be only a fragment of its pathway.

1. Phosphoribosylpyrophosphate synthetase, EC 2.7.6.1
   ATP + Alpha-D-Ribose 5-phosphate <-> AMP + H+ + 5-Phospho-alpha-D-ribose 1-diphosphate  (cytosol)
   Genes: WP_073272604.1 or WP_073274186.1 or WP_073276713.1

2. ATP phosphoribosyltransferase, EC 2.4.2.17
   ATP + 5-Phospho-alpha-D-ribose 1-diphosphate -> Diphosphate + 1-(5-Phosphoribosyl)-ATP  (cytosol)
   Genes: WP_073272520.1

3. Phosphoribosyl-ATP pyrophosphatase, EC 3.6.1.31
   H2O + 1-(5-Phosphoribosyl)-ATP -> H+ + Diphosphate + 1-(5-Phosphoribosyl)-AMP  (cytosol)
   Genes: WP_073273746.1

4. Phosphoribosyl-AMP cyclohydrolase, EC 3.5.4.19
   H2O + 1-(5-Phosphoribosyl)-AMP -> 1-(5-Phosphoribosyl)-5-[(5-phosphoribosylamino)methylideneamino]imidazole-4-carboxamide  (cytosol)
   Genes: WP_084535752.1

5. 1-(5-phosphoribosyl)-5-[(5-phosphoribosylamino)methylideneamino)imidazole-4-carboxamide isomerase, EC 5.3.1.16
   1-(5-Phosphoribosyl)-5-[(5-phosphoribosylamino)methylideneamino]imidazole-4-carboxamide <-> 5-[(5-phospho-1-deoxyribulos-1-ylamino)methylideneamino]-1-(5-phosphoribosyl)imidazole-4-carboxamide  (cytosol)
   Genes: WP_073273555.1

6. Imidazole-glycerol-3-phosphate synthase, EC 4.1.3.-
   L-Glutamine + 5-[(5-phospho-1-deoxyribulos-1-ylamino)methylideneamino]-1-(5-phosphoribosyl)imidazole-4-carboxamide -> 5-Amino-1-(5-Phospho-D-ribosyl)imidazole-4-carboxamide + D-erythro-1-(Imidazol-4-yl)glycerol 3-phosphate + L-Glutamate + H+  (cytosol)
   Genes: WP_073273553.1 and WP_073273557.1

7. Imidazoleglycerol-phosphate dehydratase, EC 4.2.1.19
   D-erythro-1-(Imidazol-4-yl)glycerol 3-phosphate -> H2O + 3-(Imidazol-4-yl)-2-oxopropyl phosphate  (cytosol)
   Genes: WP_073273559.1

8. Histidinol-phosphate transaminase, EC 2.6.1.9
   L-Glutamate + 3-(Imidazol-4-yl)-2-oxopropyl phosphate -> 2-Oxoglutarate + L-Histidinol phosphate  (cytosol)
   Genes: WP_073273236.1

9. Histidinol-phosphatase, EC 3.1.3.15
   H2O + L-Histidinol phosphate -> L-Histidinol + Phosphate  (cytosol)
   Genes: WP_073274061.1

10. Histidinol dehydrogenase, EC 1.1.1.23
   H2O + L-Histidinol + 2 NAD+ -> 3 H+ + L-Histidine + 2 NADH  (cytosol)
   Genes: WP_073272518.1

11. Histidase r, EC 4.3.1.3
   L-Histidine -> Ammonium + Urocanate  (cytosol)
   Genes: WP_073273507.1 or WP_073274234.1

12. Urocanase, EC 4.2.1.49
   H2O + Urocanate -> 4-Imidazolone-5-propanoate  (cytosol)
   Genes: WP_073273505.1

13. Imidazolonepropionase, EC 3.5.2.7
   H2O + 4-Imidazolone-5-propanoate -> H+ + N-Formimidoyl-L-glutamate  (cytosol)
   Genes: WP_073271182.1 or WP_073273496.1 or WP_084536181.1

14. Formimidoylglutamase, EC 3.5.3.8
   H+ + H2O + N-Formimidoyl-L-glutamate -> L-Glutamate + Formamide  (cytosol)
   Genes: WP_073273494.1